One subsystem of EMBL GEMs Defluviimonas indica DSM 24802, a genome-scale metabolic model of Defluviimonas indica DSM 24802: 6 reactions and 3 genes.
The model file names no subsystems; reactions are grouped by the subsystem or pathway that their identifiers have in BiGG, VMH, KEGG or MetaCyc, so a group may be only a fragment of its pathway.

reaction | equation | compartment | EC | gene rule | PMID
Acetyl CoA C acyltransferase  decanoyl CoA | Acetyl-CoA + Decanoyl CoA <=> 3-Oxododecanoyl-CoA + Coenzyme A | cytosol | 2.3.1.16 | - | -
Acetyl CoA C acyltransferase  dodecanoyl CoA | Acetyl-CoA + Dodecanoyl CoA n C120CoA <=> 3-Oxotetradecanoyl-CoA + Coenzyme A | cytosol | - | - | -
Acyl CoA dehydrogenase  2 methylbutnoyl CoA | O2 + 2 2-Methylbutanoyl-CoA => 2 H2O + 2 Trans-2-Methylbut-2-enoyl-CoA | cytosol | 1.3.99.2 | WP_035846574.1 | -
Acyl CoA dehydrogenase  decanoyl CoA | Nicotinamide adenine dinucleotide + Decanoyl CoA <=> Trans-Dec-2-enoyl-CoA + H+ + Nicotinamide adenine dinucleotide - reduced | cytosol | 1.1.1, 1.3.99.3 | WP_035846574.1 | -
Acyl CoA dehydrogenase  dodecanoyl CoA | Nicotinamide adenine dinucleotide + Dodecanoyl CoA n C120CoA <=> H+ + Nicotinamide adenine dinucleotide - reduced + Trans Dodec 2 enoyl CoA | cytosol | - | WP_035846574.1 | -
B-ketoacyl synthetase (n-C14:0) | Acetyl-CoA + 17 H+ + 6 Malonyl-CoA + 12 Nicotinamide adenine dinucleotide phosphate - reduced => 6 CO2 + 7 Coenzyme A + 5 H2O + 12 Nicotinamide adenine dinucleotide phosphate + Tetradecanoate (n-C14:0) | cytosol | 2.3.1.41 | WP_035843421.1 and WP_035843523.1 | -

Genes: WP_035846574.1, WP_035843421.1, WP_035843523.1

Subsystem: Lipids